Organism: Aquipseudomonas alcaligenes NBRC 14159. Proteins placed by automatic annotation (unreviewed entries).

Sub-pathway: AMP from IMP
Step 1 of 2: adenylosuccinate synthase (EC 6.3.4.4). Genes: purA (PA6_028_00380, U3BA73)
  IMP + L-aspartate + GTP = N(6)-(1,2-dicarboxyethyl)-AMP + GDP + phosphate + 2 H(+) [RHEA:15753]
Step 2 of 2: adenylosuccinate lyase (EC 4.3.2.2). Genes: purB (PA6_009_01660, U3B5H6)
  N(6)-(1,2-dicarboxyethyl)-AMP = fumarate + AMP [RHEA:16853]
  (2S)-2-[5-amino-1-(5-phospho-beta-D-ribosyl)imidazole-4-carboxamido]succinate = 5-amino-1-(5-phospho-beta-D-ribosyl)imidazole-4-carboxamide + fumarate [RHEA:23920]

Pathway: AMP biosynthesis via de novo pathway (purine metabolism) in Aquipseudomonas alcaligenes NBRC 14159.
